ATP-dependent chromatin remodeling - Acyrthosiphon pisum (pea aphid)
KEGG pathway api03082
Organism: Acyrthosiphon pisum (pea aphid) (Eukaryotes > Animals > Insects > other Insecta)
Projected from a reference pathway through KEGG orthologs, so not all of it need apply to this organism.
Class: Genetic Information Processing > Chromosome

[Genes]
* 100159977: chromatin-remodeling complex ATPase chain Iswi-like [K11654; EC 5.6.2.-]
* 100162928: chromatin-remodeling complex ATPase chain Iswi [K11654; EC 5.6.2.-]
* 100169304: bromodomain adjacent to zinc finger domain protein 1A isoform X2 [K11655]
* Chrac-16 (100164138): chromatin accessibility complex 1-like [K11656]
* Chrac-14 (100158862): DNA polymerase epsilon subunit 3 [K02326; EC 2.7.7.7]
* 103309629: remodeling and spacing factor 1 [K11657]
* E(bx) (100165264): nucleosome-remodeling factor subunit NURF301 isoform X1 [K11728]
* Caf1-55 (100160579): histone-binding protein RBBP4 [K10752]
* 100167130: chromatin complexes subunit BAP18 [K23406]
* 100159757: inorganic pyrophosphatase [K11726; EC 3.6.1.1]
* 100165677: inorganic pyrophosphatase [K11726; EC 3.6.1.1]
* 100571140: inorganic pyrophosphatase [K11726; EC 3.6.1.1]
* 100163939: bromodomain-containing protein 4 isoform X1 [K25830]
* Mi-2 (100160983): chromodomain-helicase-DNA-binding protein Mi-2 homolog isoform X1 [K11643; EC 5.6.2.-]
* 100159920: histone deacetylase Rpd3-like [K06067; EC 3.5.1.98]
* 100162023: histone deacetylase Rpd3 [K06067; EC 3.5.1.98]
* 100165220: histone deacetylase Rpd3-like isoform X1 [K06067; EC 3.5.1.98]
* 100167061: histone deacetylase Rpd3-like [K06067; EC 3.5.1.98]
* MBD-like (100163507): methyl-cpg binding protein-like [K11590]
* 100160135: uncharacterized protein LOC100160135 [K11660]
* simj (100164118): transcriptional repressor p66-alpha [K23194]
* brm (100163098): ATP-dependent helicase brm isoform X1 [K11647; EC 5.6.2.-]
* Snr1 (100165311): SWI/SNF-related matrix-associated actin-dependent regulator of chromatin subfamily B member 1-A isoform X1 [K11648]
* mor (100167167): SWI/SNF complex subunit SMARCC2 isoform X2 [K11649]
* 100570903: SWI/SNF complex subunit SMARCC2 [K11649]
* Bap60 (100164464): brahma-associated protein of 60 kDa [K11650]
* 103308638: ataxin-2 homolog [K11651]
* 100145822: actin related protein 1 [K05692]
* 100165066: actin-87E [K05692]
* 100166065: actin-42A [K05692]
* 100169280: actin related protein 1 [K05692]
* Bap55 (100162967): actin-like protein 6B [K11652]
* BCL7-like (100168985): uncharacterized protein LOC100168985 [K25605]
* osa (100165557): trithorax group protein osa isoform X1 [K11653]
* d4 (100161288): zinc finger protein neuro-d4 isoform X2 [K13196]
* Bap170 (100161479): AT-rich interactive domain-containing protein 2 isoform X1 [K11765]
* polybromo (100160159): protein polybromo-1 isoform X1 [K11757]
* 100167104: bromodomain-containing protein 7 [K11723]
* Ino80 (100169608): chromatin-remodeling ATPase INO80 isoform X1 [K11665; EC 5.6.2.-]
* 100159639: uncharacterized protein LOC100159639 [K11666]
* 100161075: INO80 complex subunit B [K11666]
* 100163771: INO80 complex subunit C-like [K11667]
* 100572540: INO80 complex subunit D [K11668]
* 100162423: INO80 complex subunit E-like [K11669]
* 100163401: uncharacterized protein LOC100163401 [K11671]
* Rcd5 (100165381): microspherule protein 1 isoform X1 [K11674]
* Uch-L5 (100159255): ubiquitin carboxyl-terminal hydrolase isozyme L5 [K05610; EC 3.4.19.12]
* pont (100161840): ruvB-like helicase 1 [K04499; EC 5.6.2.4]
* rept (100167982): ruvB-like 2 [K11338; EC 5.6.2.3]
* Arp5 (100163555): actin-related protein 5 isoform X1 [K11672]
* Arp8 (100160925): actin-related protein 8 [K11673]
* 100166896: transcriptional repressor protein YY1 isoform X2 [K09201]
* 100169507: non-histone protein 10 [K11680]
* dom (100165578): helicase domino isoform X1 [K11661; EC 5.6.2.-]
* DMAP1 (103309827): DNA methyltransferase 1-associated protein 1 [K11324]
* 100161877: YEATS domain-containing protein 2 [K11341]
* Gas41 (100166035): YEATS domain containing 4-like [K11341]
* YL-1 (100168863): vacuolar protein sorting-associated protein 72 homolog [K11664]
* 100162745: histone H2A [K11251]
* His2Av (100164311): Histone H2AV (H2A.F/Z)-like [K11251]
* 100164566: histone H2A [K11251]
* 100168063: histone H2A-like [K11251]
* 100302633: histone H2A [K11251]
* 100570277: histone H2A [K11251]
* 100570838: histone H2A [K11251]
* 100571665: histone H2A [K11251]
* 100572030: histone H2A [K11251]
* 115034410: histone H2A-like isoform X1 [K11251]
* Arp6 (100167624): actin-related protein 6 [K11662]
* Znhit1 (100165365): zinc finger HIT domain-containing protein 1 [K11663]
* 100160147: transformation/transcription domain-associated protein-like [K08874]
* 100161777: transformation/transcription domain-associated protein [K08874]
* 100570961: transformation/transcription domain-associated protein isoform X1 [K08874]
* 100160059: uncharacterized protein LOC100160059 [K11343]
* 100568661: uncharacterized protein LOC100568661 [K11343]
* 115034115: MRG/MORF4L-binding protein-like [K11343]
* 100168653: inhibitor of growth protein 3 isoform X2 [K11319]
* 100569727: inhibitor of growth protein 3-like [K11319]
* 100158774: enhancer of polycomb homolog 1 isoform X1 [K11322]
* Eaf6 (100161476): uncharacterized protein LOC100161476 [K11344]
* Tip60 (100167126): histone acetyltransferase Tip60 [K11304; EC 2.3.1.48]
